EMBL GEMs Halomonas utahensis P halo: Arginine and proline metabolism
Organism: Halomonas utahensis P halo
37 reactions and 27 genes.
The model file names no subsystems; reactions are grouped by the subsystem or pathway that their identifiers have in BiGG, VMH, KEGG or MetaCyc, so a group may be only a fragment of its pathway.

- N2-Acetyl-L-ornithine + H2O -> Acetate + Ornithine in the cytosol. Acetylornithine deacetylase (EC 3.5.1.16), encoded by WP_077529626.1.
- Carbamoyl phosphate + Ornithine <-> L-Citrulline + H+ + Phosphate in the cytosol. Ornithine carbamoyltransferase (EC 2.1.3.3), encoded by WP_077528863.1.
- L-Aspartate + ATP + L-Citrulline -> AMP + N(omega)-(L-Arginino)succinate + H+ + Diphosphate in the cytosol. Argininosuccinate synthase (EC 6.3.4.5), encoded by WP_077530816.1.
- N(omega)-(L-Arginino)succinate <-> L-Arginine + Fumarate in the cytosol. Argininosuccinate lyase (EC 4.3.2.1), encoded by WP_077530180.1.
- L-Arginine + H+ -> Agmatine + CO2 in the cytosol. Arginine decarboxylase (EC 4.1.1.19), encoded by WP_077530240.1.
- L-Arginine + Succinyl-CoA -> CoA + H+ + N2-Succinyl-L-arginine in the cytosol. Arginine succinyltransferase (EC 2.3.1.109), no gene assigned.
- 2 H+ + 2 H2O + N2-Succinyl-L-arginine -> CO2 + 2 Ammonium + N2-Succinyl-L-ornithine in the cytosol. Succinylarginine dihydrolase (EC 3.5.3.23), encoded by WP_077529422.1.
- 2-Oxoglutarate + N2-Succinyl-L-ornithine -> L-Glutamate + N2-Succinyl-L-glutamate 5-semialdehyde in the cytosol. Succinylornithine transaminase (EC 2.6.1.81), encoded by WP_077529422.1.
- Acetyl-CoA + L-Glutamate -> N-Acetyl-L-glutamate + CoA + H+ in the cytosol. N-acetylglutamate synthase (EC 2.3.1.1), encoded by WP_077528664.1 or WP_077529625.1.
- N-Acetyl-L-glutamate + ATP -> N-Acetyl-L-glutamyl 5-phosphate + ADP in the cytosol. Acetylglutamate kinase (EC 2.7.2.8), encoded by WP_077529629.1.
- N-Acetyl-L-glutamate 5-semialdehyde + NADP+ + Phosphate <-> N-Acetyl-L-glutamyl 5-phosphate + H+ + NADPH in the cytosol. N-acetyl-g-glutamyl-phosphate reductase (EC 1.2.1.38), encoded by WP_077529311.1.
- N2-Acetyl-L-ornithine + 2-Oxoglutarate <-> N-Acetyl-L-glutamate 5-semialdehyde + L-Glutamate in the cytosol. Acetylornithine transaminase (EC 2.6.1.11), encoded by WP_077528864.1 or WP_077529422.1.
- ATP + L-Glutamate -> ADP + L-Glutamate 5-phosphate in the cytosol. Glutamate 5-kinase (EC 2.7.2.11), encoded by WP_077529119.1.
- L-Glutamate 5-phosphate + H+ + NADPH -> L-Glutamate 5-semialdehyde + NADP+ + Phosphate in the cytosol. Glutamate-5-semialdehyde dehydrogenase (EC 1.2.1.41), encoded by WP_077528681.1.
- L-Glutamate 5-semialdehyde -> 1-Pyrroline-5-carboxylate + H+ + H2O in the cytosol. L-glutamate 5-semialdehyde dehydratase (spontaneous), spontaneous (no gene).
- 1-Pyrroline-5-carboxylate + 2 H2O + NAD+ -> L-Glutamate + H+ + NADH in the cytosol. 1-pyrroline-5-carboxylate dehydrogenase (EC 1.5.1.12), encoded by WP_077531526.1.
- L-Glutamate + 2-keto-4-methylthiobutyrate -> 2-Oxoglutarate + L-Methionine in the cytosol. 2-keto-4-methylthiobutyrate transamination (EC 2.6.1.5, 2.6.1.57), encoded by WP_077530114.1.
- 4-Aminobutanoate + 2-Oxoglutarate -> L-Glutamate + Succinic semialdehyde in the cytosol. 4-aminobutyrate transaminase (EC 2.6.1.19), encoded by WP_077528864.1 or WP_077530853.1.
- H2O + NAD+ + Succinic semialdehyde -> 2 H+ + NADH + Succinate in the cytosol. Succinate-semialdehyde dehydrogenase (NAD) (EC 1.2.1.24), encoded by WP_077529831.1.
- H2O + NADP+ + Succinic semialdehyde -> 2 H+ + NADPH + Succinate in the cytosol. Succinate-semialdehyde dehydrogenase (NADP) (EC 1.2.1.79), encoded by WP_077529705.1 or WP_077529831.1.
- 2-Oxoglutarate + Ornithine -> L-Glutamate + L-Glutamate 5-semialdehyde in the cytosol. Ornithine transaminase (EC 2.6.1.13), encoded by WP_077528864.1.
- 2-Oxoglutarate + Putrescine -> 4-Aminobutanal + L-Glutamate in the cytosol. Putrescine Transaminase (EC 2.6.1.82), no gene assigned.
- 1-Pyrroline-5-carboxylate + 2 H+ + NADPH -> NADP+ + L-Proline in the cytosol. Pyrroline-5-carboxylate reductase (EC 1.5.1.2), encoded by WP_077530258.1.
- FAD + L-Proline -> 1-Pyrroline-5-carboxylate + FADH2 + H+ in the cytosol. Proline dehydrogenase (EC 1.5.99.8), encoded by WP_077531526.1.
- H2O + NAD+ + N2-Succinyl-L-glutamate 5-semialdehyde -> 2 H+ + NADH + N2-Succinyl-L-glutamate in the cytosol. Succinylglutamic semialdehyde dehydrogenase (EC 1.2.1.71), no gene assigned.
- H2O + N2-Succinyl-L-glutamate -> L-Glutamate + Succinate in the cytosol. Succinylglutamate desuccinylase (EC 3.5.1.96), no gene assigned.
- S-Adenosyl-L-methionine + H+ -> S-Adenosylmethioninamine + CO2 in the cytosol. Adenosylmethionine decarboxylase (EC 4.1.1.50), encoded by WP_077531671.1.
- S-Adenosylmethioninamine + Putrescine -> 5-Methylthioadenosine + H+ + Spermidine in the cytosol. Spermidine synthase (EC 2.5.1.16), encoded by WP_077530241.1.
- 5-Methylthioadenosine + H2O -> 5-Methylthio-D-ribose + Adenine in the cytosol. Methylthioadenosine nucleosidase (EC 3.2.2.9), encoded by WP_077531763.1.
- 5-Methylthio-D-ribose + ATP -> ADP + H+ + 5-Methylthio-5-deoxy-D-ribose 1-phosphate in the cytosol. 5-methylthioribose kinase (EC 2.7.1.100), no gene assigned.
- 5-Methylthio-5-deoxy-D-ribose 1-phosphate <-> 5-Methylthio-5-deoxy-D-ribulose 1-phosphate in the cytosol. 5-methylthioribose-1-phosphate isomerase (EC 5.3.1.23), encoded by WP_077529054.1.
- 5-Methylthio-5-deoxy-D-ribulose 1-phosphate -> H2O + 2,3-diketo-5-methylthio-1-phosphopentane in the cytosol. 5-Methylthio-5-deoxy-D-ribulose 1-phosphate dehydratase (EC 4.2.1.109), no gene assigned.
- H2O + O2 + 2,3-diketo-5-methylthio-1-phosphopentane -> Formate + 2 H+ + Phosphate + 2-keto-4-methylthiobutyrate in the cytosol. 2,3-diketo-5-methylthio-1-phosphopentane degradation reaction, no gene assigned.
- 5-Methylthioadenosine + Phosphate -> Adenine + 5-Methylthio-5-deoxy-D-ribose 1-phosphate in the cytosol. 5  methylthioadenosine phosphorylase (EC 2.4.2.28), encoded by WP_077531567.1.
- H2O + L-Prolinylglycine -> Glycine + L-Proline in the cytosol. Aminopeptidase (pro-gly), encoded by WP_077528955.1.
- L-Arginine + H+ -> Agmatine + CO2 in the periplasm. Arginine decarboxylase (EC 4.1.1.19), encoded by WP_077530240.1.
- 2 ATP + L-Glutamine + H2O + Bicarbonate -> 2 ADP + Carbamoyl phosphate + L-Glutamate + 2 H+ + Phosphate in the cytosol. Carbamoyl-phosphate synthase (glutamine-hydrolysing) (EC 6.3.5.5), encoded by WP_077529458.1 or WP_077531655.1 or (WP_077529458.1 and WP_077531655.1).